A KEGG organism pathway
Organism: Corynebacterium lehmanniae WGS1525
The steps and any description are KEGG's general ones. This genome's genes are matched to them by orthology.
Only part of this genome's gene assignments is listed here.

[Reactions]
* D-Glucose 1-phosphate <=> alpha-D-Glucose 6-phosphate (R00959, EC 5.4.2.2). Catalysed by phosphoglucomutase: pgm (ACF3NP_00630).

The pathway described above: Galactose metabolism - Corynebacterium lehmanniae WGS1525
KEGG pathway cleh00052
Class: Metabolism > Carbohydrate metabolism
